RNA biosynthesis > RNA polymerase II-dependent transcription > transcription initiation > TFIIf basal transcription factor heterodimer > subunit alpha
Citrus clementina, MapMan bin assignment (PLAZA 5.0)

Identifier: 15.3.3.4.1
Parent bin: RNA biosynthesis > RNA polymerase II-dependent transcription > transcription initiation > TFIIf basal transcription factor heterodimer

Genes assigned to this bin (1):
- LOC18051045 (transcription initiation factor IIF subunit alpha)
